Organism: Zonotrichia albicollis. Proteins placed by automatic annotation (unreviewed entries).

Member. Genes: ACOT11 (A0A8D2M799)
  butanoyl-CoA + H2O = butanoate + CoA + H(+) [RHEA:40111]
Other members. Genes: LOC102065063 (A0A8D2NAT9)

Pathway: fatty acid metabolism (lipid metabolism) in Zonotrichia albicollis.
